Transport, extracellular in Terribacillus halophilus T h1
Subsystem of EMBL GEMs Terribacillus halophilus T h1, a genome-scale metabolic model of Terribacillus halophilus T h1. It holds 47 reactions and 38 genes.
The model file names no subsystems; reactions are grouped by the subsystem or pathway that their identifiers have in BiGG, VMH, KEGG or MetaCyc, so a group may be only a fragment of its pathway.

1. 4 aminobutyrate reversible transport in via proton symport (ABUTt2r)
   4-Aminobutanoate [extracellular space] + H+ [extracellular space] ⇌ 4-Aminobutanoate [cytosol] + H+ [cytosol]
   Genes: WP_077308333.1

2. Acetaldehyde reversible transport (ACALDt)
   Acetaldehyde [extracellular space] ⇌ Acetaldehyde [cytosol]
   Genes: none (spontaneous)

3. 2 oxoglutarate reversible transport via symport (AKGt2r)
   2-Oxoglutarate [extracellular space] + H+ [extracellular space] ⇌ 2-Oxoglutarate [cytosol] + H+ [cytosol]
   Genes: WP_077306888.1 or WP_077310625.1

4. L alanine reversible transport via proton symport (ALAt2r)
   L-Alanine [extracellular space] + H+ [extracellular space] ⇌ L-Alanine [cytosol] + H+ [cytosol]
   Genes: WP_077305825.1 or WP_077305857.1 or WP_077306420.1

5. L arganine reversible transport via proton symport (ARGt2r)
   L-Arginine [extracellular space] + H+ [extracellular space] → L-Arginine [cytosol] + H+ [cytosol]
   Genes: WP_077308333.1

6. Benzoate transport (diffusion) (BZt)
   Benzoate [extracellular space] ⇌ Benzoate [cytosol]
   Genes: none (spontaneous)

7. Lysine/Cadaverine antiporter (CADVt)
   1,5-Diaminopentane [cytosol] + H+ [extracellular space] + L-Lysine [extracellular space] → H+ [cytosol] + L-Lysine [cytosol] + 1,5-Diaminopentane [extracellular space]

8. CO2 transporter via diffusion (CO2t)
   CO2 [extracellular space] ⇌ CO2 [cytosol]
   Genes: none (spontaneous)

9. Cytidine transport in via sodium symport (CYTDt4)
   Cytidine [extracellular space] + Sodium [extracellular space] → Cytidine [cytosol] + Sodium [cytosol]
   Genes: WP_077309700.1

10. Deoxyadenosine transport in via proton symport (DADNt2)
   Deoxyadenosine [extracellular space] + H+ [extracellular space] → Deoxyadenosine [cytosol] + H+ [cytosol]
   Genes: WP_077309700.1

11. Deoxycytidine transport in via proton symport (DCYTt2)
   Deoxycytidine [extracellular space] + H+ [extracellular space] → Deoxycytidine [cytosol] + H+ [cytosol]
   Genes: WP_077306669.1 or WP_077309700.1

12. D lactate transport via proton symport (D_LACt2)
   H+ [extracellular space] + D-Lactate [extracellular space] ⇌ H+ [cytosol] + D-Lactate [cytosol]
   Genes: WP_077306554.1

13. Deoxyribose transport via ABC system (DRIBabc)
   ATP [cytosol] + H2O [cytosol] + Deoxyribose [extracellular space] → ADP [cytosol] + H+ [cytosol] + Phosphate [cytosol] + Deoxyribose [cytosol]

14. Deoxyuridine transport in via proton symport (DURIt2)
   Deoxyuridine [extracellular space] + H+ [extracellular space] → Deoxyuridine [cytosol] + H+ [cytosol]
   Genes: WP_077309700.1

15. Ethanolamine transport via diffusion  extracellular (ETHAt)
   Ethanolamine [extracellular space] ⇌ Ethanolamine [cytosol]

16. Glyceraldehyde facilitated diffusion (GLYALDt)
   D-Glyceraldehyde [extracellular space] ⇌ D-Glyceraldehyde [cytosol]
   Genes: WP_077307591.1

17. Glycolate transport via proton symport, reversible (GLYCLTt2r)
   Glycolate [extracellular space] + H+ [extracellular space] ⇌ Glycolate [cytosol] + H+ [cytosol]
   Genes: WP_077305156.1

18. Glycerol transport via channel (GLYCt)
   Glycerol [cytosol] ⇌ Glycerol [extracellular space]
   Genes: WP_077307591.1

19. Glycine reversible transport via proton symport (GLYt2r)
   Glycine [extracellular space] + H+ [extracellular space] ⇌ Glycine [cytosol] + H+ [cytosol]
   Genes: WP_077304901.1 or WP_077306420.1

20. Guanine reversible transport via proton symport (GUAt2r)
   Guanine [extracellular space] + H+ [extracellular space] → Guanine [cytosol] + H+ [cytosol]
   Genes: WP_077304774.1

21. H2O transport via diffusion (H2Ot)
   H2O [extracellular space] ⇌ H2O [cytosol]
   Genes: none (spontaneous)

22. H2St
   Hydrogen sulfide [extracellular space] ⇌ Hydrogen sulfide [cytosol]
   Genes: none (spontaneous)

23. Hypoxanthine reversible transport via proton symport (HXANt2r)
   H+ [extracellular space] + Hypoxanthine [extracellular space] → H+ [cytosol] + Hypoxanthine [cytosol]
   Genes: WP_077304774.1

24. Potassium reversible transport  via proton symport (Kt2r)
   H+ [extracellular space] + Potassium [extracellular space] → H+ [cytosol] + Potassium [cytosol]
   Genes: WP_077309869.1 or (WP_077309869.1 and WP_077309901.1)

25. L lactate reversible transport via proton symport (L_LACt2r)
   H+ [extracellular space] + L-Lactate [extracellular space] ⇌ H+ [cytosol] + L-Lactate [cytosol]
   Genes: WP_077305156.1

26. L lysine reversible transport via proton symport (LYSt2r)
   H+ [extracellular space] + L-Lysine [extracellular space] → H+ [cytosol] + L-Lysine [cytosol]
   Genes: WP_077305123.1 or WP_077310500.1

27. Sodium proton antiporter  HNA is 11 (NAt3_1)
   Sodium [cytosol] + H+ [extracellular space] → H+ [cytosol] + Sodium [extracellular space]
   Genes: WP_077304795.1 or WP_077308235.1 or WP_077308512.1 or WP_077308514.1 or WP_077308516.1 or WP_077308518.1 or WP_077308521.1 or WP_077308523.1 or WP_077308799.1 or WP_077310161.1 or WP_077310613.1

28. Sodium proton antiporter (H:NA is 1.5) (NAt3_15)
   2 Sodium [cytosol] + 3 H+ [extracellular space] → 3 H+ [cytosol] + 2 Sodium [extracellular space]
   Genes: WP_077306911.1

29. Nicotinamide acid uptake (NCAMUP)
   Nicotinamide [extracellular space] → Nicotinamide [cytosol]

30. Ammonia reversible transport (NH4t)
   Ammonium [extracellular space] ⇌ Ammonium [cytosol]
   Genes: WP_077307667.1 (can also be spontaneous)

31. NMN permease (NMNP)
   NMN [extracellular space] → NMN [cytosol]

32. NO transport (diffusion) (NOt)
   Nitric oxide [extracellular space] ⇌ Nitric oxide [cytosol]

33. O2 transport  diffusion (O2t)
   O2 [extracellular space] ⇌ O2 [cytosol]
   Genes: none (spontaneous)

34. Phosphate reversible transport via symport (PIt2r)
   H+ [extracellular space] + Phosphate [extracellular space] ⇌ H+ [cytosol] + Phosphate [cytosol]
   Genes: WP_077306808.1

35. L proline reversible transport via proton symport (PROt2r)
   H+ [extracellular space] + L-Proline [extracellular space] ⇌ H+ [cytosol] + L-Proline [cytosol]
   Genes: WP_077306065.1 or WP_077306861.1 or WP_077307387.1

36. Na+/Proline-L symporter (PROt4)
   Sodium [extracellular space] + L-Proline [extracellular space] → Sodium [cytosol] + L-Proline [cytosol]
   Genes: WP_077306861.1

37. Putrescine/ornithine antiporter (PTRCORNt7)
   Ornithine [cytosol] + Putrescine [extracellular space] ⇌ Putrescine [cytosol] + Ornithine [extracellular space]
   Genes: WP_077306021.1

38. L-serine via sodium symport (SERt4)
   Sodium [extracellular space] + L-Serine [extracellular space] → Sodium [cytosol] + L-Serine [cytosol]
   Genes: WP_077304579.1

39. SO4t4 2 (SO4t4_2)
   2 Sodium [extracellular space] + Sulfate [extracellular space] → 2 Sodium [cytosol] + Sulfate [cytosol]
   Genes: WP_077304798.1

40. Spermidine transport out via proton antiport (SPMDt3)
   Spermidine [cytosol] + H+ [extracellular space] → H+ [cytosol] + Spermidine [extracellular space]
   Genes: WP_077306699.1

41. Succinate transport via proton symport (SUCCt2r)
   H+ [extracellular space] + Succinate [extracellular space] ⇌ H+ [cytosol] + Succinate [cytosol]
   Genes: WP_077306888.1

42. Thymidine transport in via sodium symport (THMDt4)
   Sodium [extracellular space] + Thymidine [extracellular space] → Sodium [cytosol] + Thymidine [cytosol]
   Genes: WP_077309700.1

43. Thiamine transport in via proton symport (THMt2)
   H+ [extracellular space] + Thiamin [extracellular space] → H+ [cytosol] + Thiamin [cytosol]

44. L-threonine  via sodium symport (THRt4)
   Sodium [extracellular space] + L-Threonine [extracellular space] → Sodium [cytosol] + L-Threonine [cytosol]
   Genes: WP_077304579.1

45. Urea transport via facilitate diffusion (UREAt)
   Urea [extracellular space] ⇌ Urea [cytosol]
   Genes: WP_077307591.1

46. Uridine transport in via proton symport (URIt2)
   H+ [extracellular space] + Uridine [extracellular space] → H+ [cytosol] + Uridine [cytosol]
   Genes: WP_077306669.1 or WP_077309700.1

47. Uridine transport in via sodium symport (URIt4)
   Sodium [extracellular space] + Uridine [extracellular space] → Sodium [cytosol] + Uridine [cytosol]
   Genes: WP_077309700.1